# Araip.LSC0K targets

Organism: Arachis ipaensis
Source: PlantRegMap
Method: promoter motif matches that lie in conserved elements or pass the FunTFBS conservation filter

Targets with a functional binding site (FunTFBS) (33):
Araip.0V3N6, Araip.16HZH, Araip.1J4BQ, Araip.1K1TX, Araip.1M8MW, Araip.1PU5F, Araip.45JEL, Araip.5YV1P, Araip.77CEC, Araip.B24BJ, Araip.B99VL, Araip.C575Z, Araip.CRQ5L, Araip.D1J0F, Araip.D30ND, Araip.D6MMB, Araip.F5F3I, Araip.G041R, Araip.K82BP, Araip.KXH96, Araip.MML9E, Araip.QR111, Araip.RS9FT, Araip.S6BCW, Araip.SB6R7,
Araip.UMP2F, Araip.V3YMP, Araip.VEF69, Araip.VPV02, Araip.WY33Y, Araip.X0PQ9, Araip.ZAJ5B, Araip.ZSB4P

Targets with a motif in a conserved element (272):
Araip.032X8, Araip.03GMA, Araip.04KZI, Araip.08L1N, Araip.09YU8, Araip.0A91K, Araip.0MK02, Araip.0MT3P, Araip.0N00W, Araip.0XA60, Araip.14INY, Araip.15UL3, Araip.170VT, Araip.1837D, Araip.186SX, Araip.1A2N7, Araip.1PQ05, Araip.2487W, Araip.256VQ, Araip.28KXR, Araip.2A4VP, Araip.2H669, Araip.2I7WK, Araip.2JP78, Araip.2SJ3D,
Araip.2T0SC, Araip.2WD0G, Araip.315ZU, Araip.32BMQ, Araip.32J5S, Araip.37R8E, Araip.3E6W5, Araip.3N4EX, Araip.3NM2I, Araip.3UE1W, Araip.40YDN, Araip.43DCR, Araip.49LMI, Araip.4HI4W, Araip.4KS9Y, Araip.4N0QC, Araip.4N16E, Araip.4NP89, Araip.4Z79G, Araip.50CXN, Araip.50KT8, Araip.50M3R, Araip.525WX, Araip.5HU0M, Araip.5Q10M,
Araip.5X628, Araip.62GEG, Araip.698LF, Araip.6HF4I, Araip.6I702, Araip.6J3MX, Araip.6MJ6V, Araip.6TY8W, Araip.73RIW, Araip.7A35E, Araip.7X70M, Araip.81XK0, Araip.82DPQ, Araip.84EKN, Araip.858RT, Araip.868HR, Araip.86RJH, Araip.8F0C4, Araip.8GH41, Araip.8S5BI, Araip.8WD7X, Araip.930L7, Araip.94SGJ, Araip.954S1, Araip.9A6T0,
Araip.9B2HY, Araip.9I7A7, Araip.9S8Y0, Araip.9X6RA, Araip.9X806, Araip.9Y85X, Araip.A2M1Q, Araip.A6A3K, Araip.A6YRG, Araip.AMA8Z, Araip.AT5WI, Araip.AUI0I, Araip.AUY0Y, Araip.B37W7, Araip.B9VV8, Araip.B9XI4, Araip.BM4V8, Araip.BP3PN, Araip.BSM4X, Araip.C34BD, Araip.C3VVR, Araip.C5UW4, Araip.C9HSJ, Araip.CCK8X, Araip.CL7PQ,
Araip.CPB88, Araip.CSG3E, Araip.CWK8V, Araip.CWZ66, Araip.D3JC1, Araip.D5EUA, Araip.D70T8, Araip.D7RCX, Araip.DAU5G, Araip.DJ88S, Araip.DN1XY, Araip.DQZ2Q, Araip.E5STG, Araip.E9FQW, Araip.EJ1RQ, Araip.EMM2R, Araip.F5Z68, Araip.F7X3N, Araip.F8BJ0, Araip.F8RVF, Araip.F92RX, Araip.FD48J, Araip.FGT8M, Araip.FMA28, Araip.FUS45,
Araip.FZQ92, Araip.GA7W6, Araip.GI8LR, Araip.GJZ40, Araip.GMD3X, Araip.GX0I2, Araip.GX6D3, Araip.H205B, Araip.H4V79, Araip.HJ7FN, Araip.HNB3K, Araip.HP9ZJ, Araip.HV14Q, Araip.I055V, Araip.I3MB4, Araip.I4GZH, Araip.I8TME, Araip.II3JM, Araip.IIT7G, Araip.IK3VB, Araip.J1P7M, Araip.J2JKQ, Araip.JNQ72, Araip.JRV8K, Araip.JYT9K,
Araip.K0TQW, Araip.K32I2, Araip.K3P1M, Araip.K6B0A, Araip.K6VSE, Araip.KC5UM, Araip.KCL5W, Araip.KR4TE, Araip.KV2BK, Araip.L4H9I, Araip.L4SDN, Araip.LC449, Araip.LE4CB, Araip.LG4CB, Araip.LJ0YJ, Araip.LS3Z2, Araip.LS9BW, Araip.LTD8F, Araip.LTH59, Araip.LWS1N, Araip.M08WR, Araip.M7KNZ, Araip.M9NN0, Araip.M9UM5, Araip.MPM2A,
Araip.MYU90, Araip.N0A2Y, Araip.N172F, Araip.N4WPE, Araip.N53HM, Araip.N7ZQV, Araip.NGD50, Araip.NI7F5, Araip.NN4UF, Araip.NS4X8, Araip.NTR9K, Araip.NXP64, Araip.P0CYG, Araip.P20M1, Araip.P2E78, Araip.P3LWR, Araip.P6R21, Araip.P7ZIQ, Araip.PB3A5, Araip.PGB0K, Araip.PH39G, Araip.PI0TW, Araip.PZ2NZ, Araip.PZ374, Araip.Q09JG,
Araip.Q1I8I, Araip.Q3W10, Araip.QSS23, Araip.QYS8L, Araip.R1WSG, Araip.R1ZXJ, Araip.R5KLX, Araip.R6L9D, Araip.RF1QP, Araip.RPE5K, Araip.RT5MT, Araip.S0PAC, Araip.S1I4L, Araip.S6A4N, Araip.S7AJ9, Araip.S94FA, Araip.S9EMR, Araip.SD833, Araip.SFY2M, Araip.SL7FD, Araip.SMQ4C, Araip.T34FF, Araip.T9DPL, Araip.TQ2BR, Araip.TS0SQ,
Araip.TX336, Araip.U15FR, Araip.U7MDV, Araip.U8L11, Araip.UB7JK, Araip.UD5FE, Araip.UHT33, Araip.UPC9C, Araip.UQT8V, Araip.UT2V4, Araip.UUK59, Araip.UZ67R, Araip.V2F18, Araip.V2W5P, Araip.V7P6Y, Araip.V8UYA, Araip.V9NIV, Araip.VBY9D, Araip.VF36H, Araip.VRE44, Araip.VYM6K, Araip.W0E3Z, Araip.W3GSP, Araip.W3I5K, Araip.W48PV,
Araip.W625D, Araip.W7INP, Araip.W8764, Araip.WEP1Y, Araip.WEZ1Z, Araip.WT5SG, Araip.X5FJ7, Araip.X6QTM, Araip.XHN90, Araip.XN478, Araip.XR8WF, Araip.XR9TR, Araip.XZ8LL, Araip.Y086L, Araip.Y2FN5, Araip.Y6SH4, Araip.YH2MG, Araip.YU2P6, Araip.Z2A7C, Araip.ZJ9U8, Araip.ZPW0R, Araip.ZZ7AC
